Organism: Copsychus sechellarum. Proteins placed by automatic annotation (unreviewed entries).

Sub-pathway: N-formimidoyl-L-glutamate from L-histidine
Step 3 of 3: imidazolonepropionase (EC 3.5.2.7). Genes: Amdhd1 (COPSEC_R03115, A0A851V124)
  4-imidazolone-5-propanoate + H2O = N-formimidoyl-L-glutamate [RHEA:23660]

Not placed at a step:
Other members. Genes: Ftcd (COPSEC_R02877, A0A851VU69)

Pathway: L-histidine degradation into L-glutamate (amino-acid degradation) in Copsychus sechellarum.
